EMBL GEMs Streptococcus phocae subsp salmonis C 4: Nucleotide Salvage Pathway
Organism: Streptococcus phocae subsp salmonis C 4
67 reactions and 37 genes.
The model file names no subsystems; reactions are grouped by the subsystem or pathway that their identifiers have in BiGG, VMH, KEGG or MetaCyc, so a group may be only a fragment of its pathway.

1. Adenosine deaminase (ADA), EC 3.5.4.4
   Adenosine + H+ + H2O → Inosine + Ammonium  (cytosol)
   Genes: WP_081949135.1

2. Purine-nucleoside phosphorylase (Inosine) (PUNP5), EC 2.4.2.15
   Inosine + Phosphate ⇌ Hypoxanthine + Alpha-D-Ribose 1-phosphate  (cytosol)
   Genes: WP_037594119.1 or WP_037594121.1

3. Hypoxanthine phosphoribosyltransferase (Hypoxanthine) (HXPRT), EC 2.4.2.8
   Hypoxanthine + 5-Phospho-alpha-D-ribose 1-diphosphate → IMP + Diphosphate  (cytosol)
   Genes: WP_037595837.1

4. Purine-nucleoside phosphorylase (Deoxyinosine) (PUNP6), EC 2.4.2.4
   Deoxyinosine + Phosphate ⇌ 2-Deoxy-D-ribose 1-phosphate + Hypoxanthine  (cytosol)
   Genes: WP_037594119.1 or WP_037594121.1

5. Deoxyuridine phosphorylase (DURIPP), EC 2.4.2.4
   Deoxyuridine + Phosphate ⇌ 2-Deoxy-D-ribose 1-phosphate + Uracil  (cytosol)
   Genes: WP_037594119.1 or WP_037594121.1 or WP_037595025.1

6. Purine-nucleoside phosphorylase (Deoxyadenosine) (PUNP2), EC 2.4.2.1
   Deoxyadenosine + Phosphate ⇌ 2-Deoxy-D-ribose 1-phosphate + Adenine  (cytosol)
   Genes: WP_037594119.1 or WP_037594121.1

7. Purine-nucleoside phosphorylase (Deoxyguanosine) (PUNP4), EC 2.4.2.4
   Deoxyguanosine + Phosphate ⇌ 2-Deoxy-D-ribose 1-phosphate + Guanine  (cytosol)
   Genes: WP_037594119.1 or WP_037594121.1

8. Thymidine phosphorylase (TMDPP), EC 2.4.2.4
   Phosphate + Thymidine ⇌ 2-Deoxy-D-ribose 1-phosphate + Thymine  (cytosol)
   Genes: WP_037595025.1

9. Guanine phosphoribosyltransferase (GUAPRT), EC 2.4.2.8
   Guanine + 5-Phospho-alpha-D-ribose 1-diphosphate → GMP + Diphosphate  (cytosol)
   Genes: WP_037595482.1 or WP_037595837.1

10. Guanylate kinase (GMP:ATP) (GK1), EC 2.7.4.8
   ATP + GMP ⇌ ADP + GDP  (cytosol)
   Genes: WP_037596404.1

11. Purine-nucleoside phosphorylase (Guanosine) (PUNP3), EC 2.4.2.15
   Guanosine + Phosphate ⇌ Guanine + Alpha-D-Ribose 1-phosphate  (cytosol)
   Genes: WP_037594119.1 or WP_037594121.1

12. Purine-nucleoside phosphorylase (Adenosine) (PUNP1), EC 2.4.2.1
   Adenosine + Phosphate ⇌ Adenine + Alpha-D-Ribose 1-phosphate  (cytosol)
   Genes: WP_037594119.1 or WP_037594121.1

13. Adenine phosphoribosyltransferase (ADPT), EC 2.4.2.8
   Adenine + 5-Phospho-alpha-D-ribose 1-diphosphate → AMP + Diphosphate  (cytosol)
   Genes: WP_037595482.1 or WP_037595565.1

14. Purine-nucleoside phosphorylase (Xanthosine) (PUNP7), EC 2.4.2.1
   Phosphate + Xanthosine ⇌ Alpha-D-Ribose 1-phosphate + Xanthine  (cytosol)
   Genes: WP_037594119.1 or WP_037594121.1

15. Pyrimidine-nucleoside phosphorylase (uracil) (PYNP2r), EC 2.4.2.3
   Phosphate + Uridine ⇌ Alpha-D-Ribose 1-phosphate + Uracil  (cytosol)
   Genes: WP_037595025.1

16. Uracil phosphoribosyltransferase (UPPRT), EC 2.4.2.9
   5-Phospho-alpha-D-ribose 1-diphosphate + Uracil → Diphosphate + UMP  (cytosol)
   Genes: WP_037596056.1 or WP_037596576.1

17. UMP kinase (UMPK), EC 2.7.4.4
   ATP + UMP ⇌ ADP + UDP  (cytosol)
   Genes: WP_037594465.1 or WP_037594794.1

18. Xanthine phosphoribosyltransferase (XPPT), EC 2.4.2.8
   5-Phospho-alpha-D-ribose 1-diphosphate + Xanthine → Diphosphate + Xanthosine 5'-phosphate  (cytosol)
   Genes: WP_037594174.1 or WP_037595565.1

19. Adenylate kinase (ADK1), EC 2.7.4.3
   AMP + ATP ⇌ 2 ADP  (cytosol)
   Genes: WP_037595698.1

20. Adenosine kinase (ADNK1), EC 2.7.1.74
   Adenosine + ATP → ADP + AMP + H+  (cytosol)
   Genes: WP_037595413.1

21. ATP amine hydrolysis (spontaneous) (ATPHs), EC 3.5.4.18
   ATP + H+ + H2O → ITP + Ammonium  (cytosol)
   Genes: none (spontaneous)

22. Nucleoside-triphosphatase (ITP) (NTP10), EC 3.6.1.5
   H2O + ITP → H+ + IDP + Phosphate  (cytosol)
   Genes: WP_037595576.1

23. Nucleoside triphosphate pyrophosphorylase (itp) (NTPP9), EC 3.6.1.8
   H2O + ITP → H+ + IMP + Diphosphate  (cytosol)
   Genes: WP_037596086.1

24. Cytosine deaminase (CSND), EC 3.5.4.1
   Cytosine + H+ + H2O → Ammonium + Uracil  (cytosol)
   Genes: WP_037594270.1

25. Cytidine deaminase (CYTD), EC 3.5.4.5
   Cytidine + H+ + H2O → Ammonium + Uridine  (cytosol)
   Genes: WP_037595023.1

26. Uridine kinase  ATPUridine (URIK1), EC 2.7.1.48
   ATP + Uridine → ADP + H+ + UMP  (cytosol)
   Genes: WP_037595061.1

27. Uridine kinase (GTP:Uridine) (URIK2), EC 2.7.1.48
   GTP + Uridine → GDP + H+ + UMP  (cytosol)
   Genes: WP_037595061.1

28. ATP:cytidine 5'-phosphotransferase (CYTDK1), EC 2.7.1.48
   ATP + Cytidine → ADP + CMP + H+  (cytosol)
   Genes: WP_037595061.1

29. Cytidine kinase (GTP) (CYTDK2), EC 2.7.1.48
   Cytidine + GTP → CMP + GDP + H+  (cytosol)
   Genes: WP_037595061.1

30. Cytidylate kinase (CMP) (CYTK1), EC 2.7.4.25
   ATP + CMP ⇌ ADP + CDP  (cytosol)
   Genes: WP_037594794.1

31. Nucleoside-diphosphate kinase (ATP:CDP) (NDPK3), EC 2.7.4.6
   ATP + CDP ⇌ ADP + CTP  (cytosol)
   Genes: WP_037594826.1

32. Nucleoside-triphosphatase (CTP) (NTP5), EC 3.6.1.5
   CTP + H2O → CDP + H+ + Phosphate  (cytosol)
   Genes: WP_037595576.1

33. Ribonucleoside-diphosphate reductase (CDP) (RNDR3), EC 1.17.4.1
   CDP + Reduced thioredoxin → DCDP + H2O + Oxidized thioredoxin  (cytosol)
   Genes: WP_037594478.1 or (WP_037594987.1 and WP_037594992.1)

34. Cytidylate kinase (dCMP) (CYTK2), EC 2.7.4.25
   ATP + DCMP ⇌ ADP + DCDP  (cytosol)
   Genes: WP_037594794.1

35. Nucleoside-diphosphate kinase (ATP:dCDP) (NDPK7), EC 2.7.4.6
   ATP + DCDP ⇌ ADP + DCTP  (cytosol)
   Genes: WP_037594826.1

36. Nucleoside triphosphate pyrophosphorylase (dctp) (NTPP3), EC 3.6.1.65
   DCTP + H2O → DCMP + H+ + Diphosphate  (cytosol)
   Genes: WP_037596032.1

37. Nucleoside triphosphate pyrophosphorylase (ctp) (NTPP4), EC 3.6.1.8
   CTP + H2O → CMP + H+ + Diphosphate  (cytosol)
   Genes: WP_037596032.1

38. Ribonucleoside triphosphate reductase  CTP (RNTR3), EC 1.17.4.2
   CTP + Reduced thioredoxin → DCTP + H2O + Oxidized thioredoxin  (cytosol)
   Genes: WP_037594702.1 or WP_037595408.1 or WP_037596181.1

39. Deoxyadenosine deaminase (DADA), EC 3.5.4.4
   Deoxyadenosine + H+ + H2O → Deoxyinosine + Ammonium  (cytosol)
   Genes: WP_081949135.1

40. Deoxyadenylate kinase (DADK), EC 2.7.4.3
   ATP + DAMP ⇌ ADP + DADP  (cytosol)
   Genes: WP_037595698.1 or WP_037595811.1

41. Nucleoside-diphosphate kinase (ATP:dADP) (NDPK8), EC 2.7.4.6
   ATP + DADP ⇌ ADP + DATP  (cytosol)
   Genes: WP_037594826.1

42. Deoxycytidine deaminase (DCYTD), EC 3.5.4.5
   Deoxycytidine + H+ + H2O → Deoxyuridine + Ammonium  (cytosol)
   Genes: WP_037595023.1

43. Deoxyuridine kinase (ATP:Deoxyuridine) (DURIK1), EC 2.7.1.21
   ATP + Deoxyuridine → ADP + DUMP + H+  (cytosol)
   Genes: WP_037594183.1

44. Thymidylate synthase (TMDS), EC 2.1.1.45
   DUMP + 5,10-Methylenetetrahydrofolate → 7,8-Dihydrofolate + DTMP  (cytosol)
   Genes: WP_037594717.1 or WP_037595795.1

45. DTMP kinase (DTMPK), EC 2.7.4.9
   ATP + DTMP ⇌ ADP + DTDP  (cytosol)
   Genes: WP_037596049.1

46. Nucleoside-diphosphate kinase (ATP:dTDP) (NDPK4), EC 2.7.4.6
   ATP + DTDP ⇌ ADP + DTTP  (cytosol)
   Genes: WP_037594826.1

47. Uridylate kinase (dUMP) (URIDK2r), EC 2.7.4.9
   ATP + DUMP ⇌ ADP + DUDP  (cytosol)
   Genes: WP_037594465.1 or WP_037594794.1 or WP_037596049.1

48. Nucleoside-diphosphate kinase (ATP:dUDP) (NDPK6), EC 2.7.4.6
   ATP + DUDP ⇌ ADP + DUTP  (cytosol)
   Genes: WP_037594826.1

49. DUTP diphosphatase (DUTPDP), EC 3.6.1.23
   DUTP + H2O → DUMP + H+ + Diphosphate  (cytosol)
   Genes: WP_037595592.1

50. GTP amine hydrolysis (spontaneous) (GTPHs)
   GTP + H+ + H2O → Ammonium + XTP  (cytosol)
   Genes: none (spontaneous)

51. Nucleoside triphosphate pyrophosphorylase (xtp) (NTPP11), EC 3.6.1.66
   H2O + XTP → H+ + Diphosphate + Xanthosine 5'-phosphate  (cytosol)
   Genes: WP_037596086.1

52. Nucleoside-diphosphate kinase (ATP:GDP) (NDPK1), EC 2.7.4.6
   ATP + GDP ⇌ ADP + GTP  (cytosol)
   Genes: WP_037594826.1

53. Nucleoside-diphosphate kinase (ATP:UDP) (NDPK2), EC 2.7.4.6
   ATP + UDP ⇌ ADP + UTP  (cytosol)
   Genes: WP_037594826.1

54. Ribonucleoside triphosphate reductase  UTP (RNTR4), EC 1.17.4.2
   Reduced thioredoxin + UTP → DUTP + H2O + Oxidized thioredoxin  (cytosol)
   Genes: WP_037594702.1 or WP_037595408.1 or WP_037596181.1

55. Nicotinate-nucleotide adenylyltransferase (NNATr), EC 2.7.7.18
   ATP + H+ + Nicotinate D-ribonucleotide ⇌ Deamino-NAD+ + Diphosphate  (cytosol)
   Genes: WP_037595780.1

56. 5'-nucleotidase (UMP) (NTD2pp), EC 3.1.3.5
   H2O + UMP → Phosphate + Uridine  (periplasm)
   Genes: WP_037594614.1 or WP_037595143.1

57. Nucleoside-triphosphatase (GTP) (NTP3), EC 3.6.5.6
   GTP + H2O → GDP + H+ + Phosphate  (cytosol)
   Genes: WP_037595576.1

58. Nucleoside triphosphate pyrophosphorylase (gtp) (NTPP2), EC 3.6.1.8
   GTP + H2O → GMP + H+ + Diphosphate  (cytosol)
   Genes: WP_037596032.1

59. Ribonucleoside-diphosphate reductase (ADP) (RNDR1), EC 1.17.4.1
   ADP + Reduced thioredoxin → DADP + H2O + Oxidized thioredoxin  (cytosol)
   Genes: WP_037594478.1

60. Ribonucleoside-diphosphate reductase (GDP) (RNDR2), EC 1.17.4.1
   GDP + Reduced thioredoxin → DGDP + H2O + Oxidized thioredoxin  (cytosol)
   Genes: WP_037594478.1 or (WP_037594987.1 and WP_037594992.1)

61. Deoxyguanylate kinase (dGMP:ATP) (DGK1), EC 2.7.4.8
   ATP + DGMP ⇌ ADP + DGDP  (cytosol)
   Genes: WP_037596404.1

62. Nucleoside-diphosphate kinase (ATP:dGDP) (NDPK5), EC 2.7.4.6
   ATP + DGDP ⇌ ADP + DGTP  (cytosol)
   Genes: WP_037594826.1

63. Nucleoside triphosphate pyrophosphorylase (dgtp) (NTPP1), EC 3.6.1.19
   DGTP + H2O → DGMP + H+ + Diphosphate  (cytosol)
   Genes: WP_037596032.1

64. Ribonucleoside-diphosphate reductase (UDP) (RNDR4), EC 1.17.4.1
   Reduced thioredoxin + UDP → DUDP + H2O + Oxidized thioredoxin  (cytosol)
   Genes: WP_037594478.1

65. Ribonucleoside triphosphate reductase  ATP (RNTR1), EC 1.17.4.2
   ATP + Reduced thioredoxin → DATP + H2O + Oxidized thioredoxin  (cytosol)
   Genes: WP_037594702.1 or WP_037595408.1 or WP_037596181.1

66. Ribonucleoside triphosphate reductase  GTP (RNTR2), EC 1.17.4.2
   GTP + Reduced thioredoxin → DGTP + H2O + Oxidized thioredoxin  (cytosol)
   Genes: WP_037594702.1 or WP_037595408.1 or WP_037596181.1

67. Thymidine kinase (ATP:thymidine) (TMDK1), EC 2.7.1.21
   ATP + Thymidine → ADP + DTMP + H+  (cytosol)
   Genes: WP_037594183.1